MapMan bin: Protein modification > targeting peptide maturation > mitochondrion > preprotein processing peptidase (ATP23)
Species: Tripterygium wilfordii
Database: MapMan bin assignment (PLAZA 5.0)
Identifier: 18.11.2.5
Parent bin: Protein modification > targeting peptide maturation > mitochondrion

Genes assigned to this bin (2):
- TWI36G1505
- TWI36G1734
